A KEGG organism pathway
Organism: Bacillus halotolerans (Prokaryotes > Bacteria > Bacilli > Bacillus)
The steps and any description are KEGG's general ones. This genome's genes are matched to them by orthology.
Only part of this genome's gene assignments is listed here.

[Reactions]
  L-4-Hydroxyphenylglycine + L-Arginine + L-Serine => Nocardicin G. 5 ATP + 3 L-4-Hydroxyphenylglycine + L-Arginine + L-Serine + H2O <=> 5 AMP + 5 Diphosphate + Nocardicin G + L-4-Hydroxyphenylglycyl-L-arginine (R10880). Catalysed by MbtH protein: DIC78_15215.
  L-Aspartate => 4-Phospho-L-aspartate. ATP + L-Aspartate <=> ADP + 4-Phospho-L-aspartate (R00480, EC 2.7.2.4). Catalysed by aspartate kinase: DIC78_01005, DIC78_08065, DIC78_17395.
  Sulfate => Adenylyl sulfate. ATP + Sulfate <=> Diphosphate + Adenylyl sulfate (R00529, EC 2.7.7.4). Catalysed by sulfate adenylyltransferase: sat (DIC78_01595), sat (DIC78_04140).
  Pyruvate + L-Aspartate 4-semialdehyde => (2S,4S)-4-Hydroxy-2,3,4,5-tetrahydrodipicolinate. L-Aspartate 4-semialdehyde + Pyruvate <=> (2S,4S)-4-Hydroxy-2,3,4,5-tetrahydrodipicolinate + H2O (R10147, EC 4.3.3.7). Catalysed by 4-hydroxy-tetrahydrodipicolinate synthase: DIC78_01000.

[Other genes on the map]
  asd (DIC78_01010): aspartate-semialdehyde dehydrogenase [K00133; EC 1.2.1.11]

Name of this pathway: Monobactam biosynthesis - Bacillus halotolerans
KEGG pathway bht00261
Class: Metabolism > Biosynthesis of other secondary metabolites
